GMP biosynthesis via salvage pathway in Sodalis ligni

Class: Purine metabolism. Proteins placed by automatic annotation (unreviewed entries).

Sub-pathway: GMP from guanine
Step 1 of 1: hypoxanthine phosphoribosyltransferase (EC 2.4.2.8); xanthine phosphoribosyltransferase (EC 2.4.2.22). Genes: gpt (EZJ58_4979, A0A4R1NG88)
  GMP + diphosphate = guanine + 5-phospho-alpha-D-ribose 1-diphosphate [RHEA:25424]
  IMP + diphosphate = hypoxanthine + 5-phospho-alpha-D-ribose 1-diphosphate [RHEA:17973]
  XMP + diphosphate = xanthine + 5-phospho-alpha-D-ribose 1-diphosphate [RHEA:10800]
